Pathway: Lipoic acid metabolism - Methyloversatilis sp. RAC08
KEGG pathway metr00785
Organism: Methyloversatilis sp. RAC08 (Prokaryotes > Bacteria > Betaproteobacteria > Methyloversatilis)
Derived from the reference map by orthology, which does not show that the pathway is active here.
Class: Metabolism > Metabolism of cofactors and vitamins

## Pyruvate oxidation, pyruvate => acetyl-CoA (module M00307, complete in this genome)
1) Pyruvate + Thiamin diphosphate => 2-(alpha-Hydroxyethyl)thiamine diphosphate. Pyruvate + Thiamin diphosphate <=> 2-(alpha-Hydroxyethyl)thiamine diphosphate + CO2 (R00014, EC 1.2.4.1). Catalysed by pyruvate dehydrogenase E1 component: aceE (BSY238_2498).
2) 2-(alpha-Hydroxyethyl)thiamine diphosphate + Enzyme N6-(lipoyl)lysine <=> [Dihydrolipoyllysine-residue acetyltransferase] S-acetyldihydrolipoyllysine + Thiamin diphosphate (R03270, EC 1.2.4.1). Catalysed by pyruvate dehydrogenase E1 component: aceE.
3) [Dihydrolipoyllysine-residue acetyltransferase] S-acetyldihydrolipoyllysine => Acetyl-CoA + Enzyme N6-(dihydrolipoyl)lysine. Acetyl-CoA + Enzyme N6-(dihydrolipoyl)lysine <=> CoA + [Dihydrolipoyllysine-residue acetyltransferase] S-acetyldihydrolipoyllysine (R02569, EC 2.3.1.12). Catalysed by pyruvate dehydrogenase E2 component (dihydrolipoyllysine-residue acetyltransferase): BSY238_1331, aceF (BSY238_2497).
* Alternative to steps 1-3: Pyruvate => Acetyl-CoA. Pyruvate + CoA + NAD+ <=> Acetyl-CoA + CO2 + NADH + H+ (R00209, EC 1.2.1.104). Catalysed by pyruvate dehydrogenase E1 component: aceE; dihydrolipoyl dehydrogenase: BSY238_2342, lpdA (BSY238_2496), lpdA (BSY238_301); pyruvate dehydrogenase E2 component (dihydrolipoyllysine-residue acetyltransferase): BSY238_1331, aceF.
4) Enzyme N6-(dihydrolipoyl)lysine <=> Enzyme N6-(lipoyl)lysine. Enzyme N6-(dihydrolipoyl)lysine + NAD+ <=> Enzyme N6-(lipoyl)lysine + NADH + H+ (R07618, EC 1.8.1.4). Catalysed by dihydrolipoyl dehydrogenase: BSY238_2342, lpdA.

## Lipoic acid biosynthesis, plants and bacteria, octanoyl-ACP => dihydrolipoyl-E2/H (module M00881, complete in this genome)
1) Octanoyl-[acp] => [Lipoyl-carrier protein E2]-N6-octanoyl-L-lysine. Octanoyl-[acp] + Lipoyl-carrier protein E2 <=> [Lipoyl-carrier protein E2]-N6-octanoyl-L-lysine + Acyl-carrier protein (R12427, EC 2.3.1.181). Catalysed by lipoyl(octanoyl) transferase: lipB (BSY238_1932).
2) [Lipoyl-carrier protein E2]-N6-octanoyl-L-lysine => Enzyme N6-(dihydrolipoyl)lysine. [Lipoyl-carrier protein E2]-N6-octanoyl-L-lysine + [Fe-S] cluster scaffold protein carrying a [4Fe-4S]2+ cluster + 2 S-Adenosyl-L-methionine + 2 Reduced [2Fe-2S] ferredoxin + 8 H+ <=> Enzyme N6-(dihydrolipoyl)lysine + [Fe-S] cluster scaffold protein + 2 Hydrogen sulfide + 4 Fe2+ + 2 L-Methionine + 2 5'-Deoxyadenosine + 2 Oxidized [2Fe-2S] ferredoxin (R12423, EC 2.8.1.8). Catalysed by lipoyl synthase: lipA (BSY238_1330), lipA (BSY238_1931).
3) From the substrate of step 1: Octanoyl-[acp] => [Glycine cleavage system H]-N6-octanoyl-L-lysine. Octanoyl-[acp] + Glycine cleavage system H <=> [Glycine cleavage system H]-N6-octanoyl-L-lysine + Acyl-carrier protein (R12428, EC 2.3.1.181). Catalysed by lipoyl(octanoyl) transferase: lipB.
4) [Glycine cleavage system H]-N6-octanoyl-L-lysine => Dihydrolipoylprotein. [Glycine cleavage system H]-N6-octanoyl-L-lysine + [Fe-S] cluster scaffold protein carrying a [4Fe-4S]2+ cluster + 2 S-Adenosyl-L-methionine + 2 Reduced [2Fe-2S] ferredoxin + 8 H+ <=> Dihydrolipoylprotein + [Fe-S] cluster scaffold protein + 2 Hydrogen sulfide + 4 Fe2+ + 2 L-Methionine + 2 5'-Deoxyadenosine + 2 Oxidized [2Fe-2S] ferredoxin (R12424, EC 2.8.1.8). Catalysed by lipoyl synthase: lipA.

## Glycine cleavage system (module M00621, complete in this genome)
1) Glycine + Lipoylprotein <=> [Protein]-S8-aminomethyldihydrolipoyllysine + CO2 (R03425, EC 1.4.4.2). Catalysed by glycine cleavage system P protein (glycine dehydrogenase): gcvP (BSY238_2178).
2) [Protein]-S8-aminomethyldihydrolipoyllysine + Tetrahydrofolate <=> Dihydrolipoylprotein + 5,10-Methylenetetrahydrofolate + Ammonia (R04125, EC 2.1.2.10). Catalysed by glycine cleavage system T protein (aminomethyltransferase): gcvT (BSY238_2177).
3) Dihydrolipoylprotein <=> Lipoylprotein. Dihydrolipoylprotein + NAD+ <=> Lipoylprotein + NADH + H+ (R03815, EC 1.8.1.4). Catalysed by dihydrolipoyl dehydrogenase: BSY238_2342, lpdA.
4) From the substrate of step 2: Glycine + Tetrahydrofolate => Ammonia + 5,10-Methylenetetrahydrofolate. Glycine + Tetrahydrofolate + NAD+ <=> 5,10-Methylenetetrahydrofolate + Ammonia + CO2 + NADH + H+ (R01221, EC 1.4.1.27). Catalysed by glycine cleavage system P protein (glycine dehydrogenase): gcvP; dihydrolipoyl dehydrogenase: BSY238_2342, lpdA; glycine cleavage system T protein (aminomethyltransferase): gcvT; glycine cleavage system H protein: gcvH (BSY238_3579).

## Further reactions
* 2-Oxoglutarate + Thiamin diphosphate => 3-Carboxy-1-hydroxypropyl-ThPP. 2-Oxoglutarate + Thiamin diphosphate <=> 3-Carboxy-1-hydroxypropyl-ThPP + CO2 (R00621, EC 1.2.4.2). Catalysed by 2-oxoglutarate dehydrogenase E1 component: sucA (BSY238_303).
* 3-Carboxy-1-hydroxypropyl-ThPP + Enzyme N6-(lipoyl)lysine <=> [Dihydrolipoyllysine-residue succinyltransferase] S-succinyldihydrolipoyllysine + Thiamin diphosphate (R03316, EC 1.2.4.2). Catalysed by 2-oxoglutarate dehydrogenase E1 component: sucA.
* [Dihydrolipoyllysine-residue succinyltransferase] S-glutaryldihydrolipoyllysine => Enzyme N6-(dihydrolipoyl)lysine + Glutaryl-CoA. Glutaryl-CoA + Enzyme N6-(dihydrolipoyl)lysine <=> CoA + [Dihydrolipoyllysine-residue succinyltransferase] S-glutaryldihydrolipoyllysine (R02571, EC 2.3.1.61). Catalysed by 2-oxoglutarate dehydrogenase E2 component (dihydrolipoamide succinyltransferase): sucB (BSY238_302).
* [Dihydrolipoyllysine-residue succinyltransferase] S-succinyldihydrolipoyllysine => Succinyl-CoA + Enzyme N6-(dihydrolipoyl)lysine. Succinyl-CoA + Enzyme N6-(dihydrolipoyl)lysine <=> CoA + [Dihydrolipoyllysine-residue succinyltransferase] S-succinyldihydrolipoyllysine (R02570, EC 2.3.1.61). Catalysed by 2-oxoglutarate dehydrogenase E2 component (dihydrolipoamide succinyltransferase): sucB.

## Modules complete in this genome
* Glycine cleavage system (M00621)
* Pyruvate oxidation, pyruvate => acetyl-CoA (M00307)
* Lipoic acid biosynthesis, plants and bacteria, octanoyl-ACP => dihydrolipoyl-E2/H (M00881)
